Transport reactions in Haemonchus contortus (part 14 of 16)
Subsystem of Haecon_GEMv09 (haecon-GEM), a genome-scale metabolic model of Haemonchus contortus. It holds 3898 reactions and 266 genes.

3341. Transport of GluMet, Extracellular (MAR10808)
   H+ [extracellular] + Glutamyl-Methionine [extracellular] <-> H+ [cytosol] + Glutamyl-Methionine [cytosol]
   Genes: V3C99_005060

3342. Transport of ArgTyrVal, Extracellular (MAR10763)
   H+ [extracellular] + Arginyl-Tyrosyl-Valine [extracellular] <-> H+ [cytosol] + Arginyl-Tyrosyl-Valine [cytosol]
   Genes: V3C99_005060

3343. Transport of HisLysAla, Extracellular (MAR10828)
   H+ [extracellular] + Histidyl-Lysyl-Alanine [extracellular] <-> H+ [cytosol] + Histidyl-Lysyl-Alanine [cytosol]
   Genes: V3C99_005060

3344. Transport of PheAsnMet, Extracellular (MAR10875)
   H+ [extracellular] + Phenylalanyl-Asparaginyl-Methionine [extracellular] <-> H+ [cytosol] + Phenylalanyl-Asparaginyl-Methionine [cytosol]
   Genes: V3C99_005060

3345. Transport of GluGlu, Extracellular (MAR10805)
   H+ [extracellular] + Glutamyl-Glutamate [extracellular] <-> H+ [cytosol] + Glutamyl-Glutamate [cytosol]
   Genes: V3C99_005060

3346. Transport of TrpSerTyr, Extracellular (MAR10949)
   H+ [extracellular] + Tryptophanyl-Seryl-Tyrosine [extracellular] <-> H+ [cytosol] + Tryptophanyl-Seryl-Tyrosine [cytosol]
   Genes: V3C99_005060

3347. Transport of MetGlyArg, Extracellular (MAR10870)
   H+ [extracellular] + Methionyl-Glycyl-Arginine [extracellular] <-> H+ [cytosol] + Methionyl-Glycyl-Arginine [cytosol]
   Genes: V3C99_005060

3348. Transport of IleSerArg, Extracellular (MAR10844)
   H+ [extracellular] + Isolecyl-Seryl-Arginine [extracellular] <-> H+ [cytosol] + Isolecyl-Seryl-Arginine [cytosol]
   Genes: V3C99_005060

3349. Transport of GluThr, Extracellular (MAR10810)
   H+ [extracellular] + Glutamyl-Threonine [extracellular] <-> H+ [cytosol] + Glutamyl-Threonine [cytosol]
   Genes: V3C99_005060

3350. Transport of PheTrpLeu, Extracellular (MAR10889)
   H+ [extracellular] + Phenylalanyl-Tryptophanyl-Leucine [extracellular] <-> H+ [cytosol] + Phenylalanyl-Tryptophanyl-Leucine [cytosol]
   Genes: V3C99_005060

3351. Transport of TrpGluLeu, Extracellular (MAR10932)
   H+ [extracellular] + Tryptophanyl-Glutamyl-Leucine [extracellular] <-> H+ [cytosol] + Tryptophanyl-Glutamyl-Leucine [cytosol]
   Genes: V3C99_005060

3352. Transport of TrpIleLys, Extracellular (MAR10939)
   H+ [extracellular] + Tryptophanyl-Isoleucyl-Lysine [extracellular] <-> H+ [cytosol] + Tryptophanyl-Isoleucyl-Lysine [cytosol]
   Genes: V3C99_005060

3353. Transport of ProProPro, Extracellular (MAR10905)
   H+ [extracellular] + Prolyl-Prolyl-Proline [extracellular] <-> H+ [cytosol] + Prolyl-Prolyl-Proline [cytosol]
   Genes: V3C99_005060

3354. Transport of AlaAsnLeu, Extracellular (MAR10741)
   H+ [extracellular] + Alanyl-Asparaginyl-Leucine [extracellular] <-> H+ [cytosol] + Alanyl-Asparaginyl-Leucine [cytosol]
   Genes: V3C99_005060

3355. Transport of HisGlyLys, Extracellular (MAR10826)
   H+ [extracellular] + Histidyl-Lysyl-Lysine [extracellular] <-> H+ [cytosol] + Histidyl-Lysyl-Lysine [cytosol]
   Genes: V3C99_005060

3356. Transport of AlaLysThr, Extracellular (MAR10744)
   H+ [extracellular] + Alanyl-Lysine-Threonine [extracellular] <-> H+ [cytosol] + Alanyl-Lysine-Threonine [cytosol]
   Genes: V3C99_005060

3357. Transport of ValProTrp, Extracellular (MAR10975)
   H+ [extracellular] + Valyl-Prolyl-Tryptophan [extracellular] <-> H+ [cytosol] + Valyl-Prolyl-Tryptophan [cytosol]
   Genes: V3C99_005060

3358. Transport of AsnAsnArg, Extracellular (MAR10766)
   H+ [extracellular] + Asparaginyl-Asparaginyl-Arginine [extracellular] <-> H+ [cytosol] + Asparaginyl-Asparaginyl-Arginine [cytosol]
   Genes: V3C99_005060

3359. Transport of ProAsnCys, Extracellular (MAR10895)
   H+ [extracellular] + Prolyl-Asparaginyl-Cysteine [extracellular] <-> H+ [cytosol] + Prolyl-Asparaginyl-Cysteine [cytosol]
   Genes: V3C99_005060

3360. Transport of LeuAlaArg, Extracellular (MAR10846)
   H+ [extracellular] + Leucyl-Alanyl-Arginine [extracellular] <-> H+ [cytosol] + Leucyl-Alanyl-Arginine [cytosol]
   Genes: V3C99_005060

3361. MAR05437
   2 Na+ [extracellular] + tauroursodeoxycholate [extracellular] -> 2 Na+ [cytosol] + tauroursodeoxycholate [cytosol]
   Genes: V3C99_000669 or V3C99_010964

3362. Transport of LeuTrp, Extracellular (MAR10853)
   H+ [extracellular] + Leucyl-Tryptophan [extracellular] <-> H+ [cytosol] + Leucyl-Tryptophan [cytosol]
   Genes: V3C99_005060

3363. Transport of PheLeuHis, Extracellular (MAR10880)
   H+ [extracellular] + Phenylalanyl-Leucyl-Histidine [extracellular] <-> H+ [cytosol] + Phenylalanyl-Leucyl-Histidine [cytosol]
   Genes: V3C99_005060

3364. Transport of MetAsnTyr, Extracellular (MAR10868)
   H+ [extracellular] + Methionyl-Asparaginyl-Tyrosine [extracellular] <-> H+ [cytosol] + Methionyl-Asparaginyl-Tyrosine [cytosol]
   Genes: V3C99_005060

3365. Transport of GluAsnLeu, Extracellular (MAR10804)
   H+ [extracellular] + Glutaminyl-Asparaginyl-Leucine [extracellular] <-> H+ [cytosol] + Glutaminyl-Asparaginyl-Leucine [cytosol]
   Genes: V3C99_005060

3366. Transport of ValTrpPhe, Extracellular (MAR10977)
   H+ [extracellular] + Valyl-Tryptophanyl-Phenylalanine [extracellular] <-> H+ [cytosol] + Valyl-Tryptophanyl-Phenylalanine [cytosol]
   Genes: V3C99_005060

3367. Transport of ValLysTyr, Extracellular (MAR10973)
   H+ [extracellular] + Valyl-Lysyl-Tyrosine [extracellular] <-> H+ [cytosol] + Valyl-Lysyl-Tyrosine [cytosol]
   Genes: V3C99_005060

3368. Transport of AspGlu, Extracellular (MAR10776)
   H+ [extracellular] + Aspartyl-Glutamate [extracellular] <-> H+ [cytosol] + Aspartyl-Glutamate [cytosol]
   Genes: V3C99_005060

3369. Transport of PheLysAla, Extracellular (MAR10881)
   H+ [extracellular] + Phenylalanyl-Lysyl-Alanine [extracellular] <-> H+ [cytosol] + Phenylalanyl-Lysyl-Alanine [cytosol]
   Genes: V3C99_005060

3370. Transport of HisGlu, Extracellular (MAR10824)
   H+ [extracellular] + Histidyl-Glutamate [extracellular] <-> H+ [cytosol] + Histidyl-Glutamate [cytosol]
   Genes: V3C99_005060

3371. Transport of ArgLeuPhe, Extracellular (MAR10757)
   H+ [extracellular] + Arginyl-Leucyl-Phenylalanine [extracellular] <-> H+ [cytosol] + Arginyl-Leucyl-Phenylalanine [cytosol]
   Genes: V3C99_005060

3372. Transport of CysAspPhe, Extracellular (MAR10787)
   H+ [extracellular] + Cystyl-Aspartyl-Phenylalanine [extracellular] <-> H+ [cytosol] + Cystyl-Aspartyl-Phenylalanine [cytosol]
   Genes: V3C99_005060

3373. Transport of LeuSerTrp, Extracellular (MAR10852)
   H+ [extracellular] + Leucyl-Seryl-Tryptophan [extracellular] <-> H+ [cytosol] + Leucyl-Seryl-Tryptophan [cytosol]
   Genes: V3C99_005060

3374. Transport of LysTyrIle, Extracellular (MAR10864)
   H+ [extracellular] + Lysyl-Tyrosyl-Isoleucine [extracellular] <-> H+ [cytosol] + Lysyl-Tyrosyl-Isoleucine [cytosol]
   Genes: V3C99_005060

3375. Transport of ProHisTyr, Extracellular (MAR10900)
   H+ [extracellular] + Prolyl-Histidyl-Tyrosine [extracellular] <-> H+ [cytosol] + Prolyl-Histidyl-Tyrosine [cytosol]
   Genes: V3C99_005060

3376. MAR05433
   K+ [cytosol] -> K+ [extracellular]
   Genes: V3C99_018950

3377. Transport of LysGluGlu, Extracellular (MAR10860)
   H+ [extracellular] + Lysyl-Glutamyl-Glutamate [extracellular] <-> H+ [cytosol] + Lysyl-Glutamyl-Glutamate [cytosol]
   Genes: V3C99_005060

3378. Transport of TyrAla, Extracellular (MAR10956)
   H+ [extracellular] + Tyrosyl-Alanine [extracellular] <-> H+ [cytosol] + Tyrosyl-Alanine [cytosol]
   Genes: V3C99_005060

3379. Transport of GluThrLys, Extracellular (MAR10811)
   H+ [extracellular] + Glutamyl-Threonyl-Lysine [extracellular] <-> H+ [cytosol] + Glutamyl-Threonyl-Lysine [cytosol]
   Genes: V3C99_005060

3380. Transport of GlyTyrLys, Extracellular (MAR10817)
   H+ [extracellular] + Glycyl-Tyrosyl-Lysine [extracellular] <-> H+ [cytosol] + Glycyl-Tyrosyl-Lysine [cytosol]
   Genes: V3C99_005060

3381. MAR04939
   2 Na+ [extracellular] + succinate [extracellular] -> 2 Na+ [cytosol] + succinate [cytosol]
   Genes: V3C99_002346 or V3C99_002695 or V3C99_010057

3382. MAR07904
   Na+ [extracellular] + selenate [extracellular] -> Na+ [cytosol] + selenate [cytosol]
   Genes: V3C99_002346 or V3C99_002695 or V3C99_010057

3383. Transport of AspMetAsp, Extracellular (MAR10783)
   H+ [extracellular] + Aspartyl-Methionyl-Aspartate [extracellular] <-> H+ [cytosol] + Aspartyl-Methionyl-Aspartate [cytosol]
   Genes: V3C99_005060

3384. Transport of Leutyrtyr, Extracellular (MAR10855)
   H+ [extracellular] + Leucyl-Tyrosyl-Tyrosine [extracellular] <-> H+ [cytosol] + Leucyl-Tyrosyl-Tyrosine [cytosol]
   Genes: V3C99_005060

3385. Transport of AspHisPro, Extracellular (MAR10780)
   H+ [extracellular] + Aspartyl-Histidyl-Proline [extracellular] <-> H+ [cytosol] + Aspartyl-Histidyl-Proline [cytosol]
   Genes: V3C99_005060

3386. Transport of Glycylphenylalanine by the Apical Pept1 Amino Acid Transporters (MAR06900)
   H+ [extracellular] + Glycyl-Phenylalanine [extracellular] -> H+ [cytosol] + Glycyl-Phenylalanine [cytosol]
   Genes: V3C99_005060

3387. Transport of MetArgLeu, Extracellular (MAR10867)
   H+ [extracellular] + Methionyl-Arginyl-Leucine [extracellular] <-> H+ [cytosol] + Methionyl-Arginyl-Leucine [cytosol]
   Genes: V3C99_005060

3388. Transport of TrpGlyVal, Extracellular (MAR10937)
   H+ [extracellular] + Tryptophanyl-Glycyl-Valine [extracellular] <-> H+ [cytosol] + Tryptophanyl-Glycyl-Valine [cytosol]
   Genes: V3C99_005060

3389. Transport of HisGlnAla, Extracellular (MAR10823)
   H+ [extracellular] + Histidyl-Glutaminyl-Alanine [extracellular] <-> H+ [cytosol] + Histidyl-Glutaminyl-Alanine [cytosol]
   Genes: V3C99_005060

3390. Transport of PhePhe, Extracellular (MAR10883)
   H+ [extracellular] + Phenylalanyl-Phenylalanine [extracellular] <-> H+ [cytosol] + Phenylalanyl-Phenylalanine [cytosol]
   Genes: V3C99_005060

3391. Transport of TyrLeuArg, Extracellular (MAR10964)
   H+ [extracellular] + Tyrosyl-Leucyl-Arginine [extracellular] <-> H+ [cytosol] + Tyrosyl-Leucyl-Arginine [cytosol]
   Genes: V3C99_005060

3392. MAR08853
   3 Na+ [extracellular] + thiosulfate [extracellular] -> 3 Na+ [cytosol] + thiosulfate [cytosol]
   Genes: V3C99_002346 or V3C99_002695 or V3C99_010057

3393. Transport of SerGlyGlu, Extracellular (MAR10912)
   H+ [extracellular] + Seryl-Glycyl-Glutamate [extracellular] <-> H+ [cytosol] + Seryl-Glycyl-Glutamate [cytosol]
   Genes: V3C99_005060

3394. Transport of LeuLeuTrp, Extracellular (MAR10849)
   H+ [extracellular] + Leucyl-Leucyl-Tryptophan [extracellular] <-> H+ [cytosol] + Leucyl-Leucyl-Tryptophan [cytosol]
   Genes: V3C99_005060

3395. Transport of TrpAlaPro, Extracellular (MAR10927)
   H+ [extracellular] + Tryptophanyl-Alanyl-Proline [extracellular] <-> H+ [cytosol] + Tryptophanyl-Alanyl-Proline [cytosol]
   Genes: V3C99_005060

3396. Transport of L-Carnosine by the Apical Pept1 Amino Acid Transporters (MAR06871)
   H+ [extracellular] + carnosine [extracellular] -> carnosine [cytosol] + H+ [cytosol]
   Genes: V3C99_005060

3397. Transport of GlyLysPhe, Extracellular (MAR10816)
   H+ [extracellular] + Glycyl-Lysyl-Phenylalanine [extracellular] <-> H+ [cytosol] + Glycyl-Lysyl-Phenylalanine [cytosol]
   Genes: V3C99_005060

3398. Transport of Glycylleucine by the Apical Pept1 Amino Acid Transporters (MAR11412)
   H+ [extracellular] + Glycylleucine [extracellular] -> H+ [cytosol] + Glycylleucine [cytosol]
   Genes: V3C99_005060

3399. Transport of ArgValCys, Extracellular (MAR10764)
   H+ [extracellular] + Arginyl-Valyl-Cysteine [extracellular] <-> H+ [cytosol] + Arginyl-Valyl-Cysteine [cytosol]
   Genes: V3C99_005060

3400. Transport of ThrGlnTyr, Extracellular (MAR10919)
   H+ [extracellular] + Threonyl-Glutaminyl-Tyrosine [extracellular] <-> H+ [cytosol] + Threonyl-Glutaminyl-Tyrosine [cytosol]
   Genes: V3C99_005060

3401. Transport of TrpProGly, Extracellular (MAR10946)
   H+ [extracellular] + Tryptophanyl-Prolyl-Glycine [extracellular] <-> H+ [cytosol] + Tryptophanyl-Prolyl-Glycine [cytosol]
   Genes: V3C99_005060

3402. Transport of ThrHisHis, Extracellular (MAR10920)
   H+ [extracellular] + Threonyl-Histidinyl-Histidine [extracellular] <-> H+ [cytosol] + Threonyl-Histidinyl-Histidine [cytosol]
   Genes: V3C99_005060

3403. Transport of GlnHisHis, Extracellular (MAR10796)
   H+ [extracellular] + Glutaminyl-Histidyl-Histidine [extracellular] <-> H+ [cytosol] + Glutaminyl-Histidyl-Histidine [cytosol]
   Genes: V3C99_005060

3404. Transport of LeuPro, Extracellular (MAR10850)
   H+ [extracellular] + Leucyl-Proline [extracellular] <-> H+ [cytosol] + Leucyl-Proline [cytosol]
   Genes: V3C99_005060

3405. Transport of Trptyrtyr, Extracellular (MAR10954)
   H+ [extracellular] + Tryptophanyl-Tyrosyl-Tyrosine [extracellular] <-> H+ [cytosol] + Tryptophanyl-Tyrosyl-Tyrosine [cytosol]
   Genes: V3C99_005060

3406. Transport of AlaArgCys, Extracellular (MAR10739)
   H+ [extracellular] + Alanyl-Arginyl-Cysteine [extracellular] <-> H+ [cytosol] + Alanyl-Arginyl-Cysteine [cytosol]
   Genes: V3C99_005060

3407. Transport of LysLysLys, Extracellular (MAR10861)
   H+ [extracellular] + Lysyl-Lysyl-Lysine [extracellular] <-> H+ [cytosol] + Lysyl-Lysyl-Lysine [cytosol]
   Genes: V3C99_005060

3408. Fatty Acid Transport via Diffusion (MAR01617), EC 1.14.99.1
   (3S)-phytanic acid [extracellular] <-> (3S)-phytanic acid [cytosol]

3409. Transport of LeuProArg, Extracellular (MAR10851)
   H+ [extracellular] + Leucyl-Prolyl-Arginine [extracellular] <-> H+ [cytosol] + Leucyl-Prolyl-Arginine [cytosol]
   Genes: V3C99_005060

3410. Transport of GlnHisLys, Extracellular (MAR10797)
   H+ [extracellular] + Glutaminyl-Histidyl-Lysine [extracellular] <-> H+ [cytosol] + Glutaminyl-Histidyl-Lysine [cytosol]
   Genes: V3C99_005060

3411. Transport of AsnPheCys, Extracellular (MAR10770)
   H+ [extracellular] + Asparaginyl-Phenylalanyl-Cysteine [extracellular] <-> H+ [cytosol] + Asparaginyl-Phenylalanyl-Cysteine [cytosol]
   Genes: V3C99_005060

3412. Transport of ValVal, Extracellular (MAR10979)
   H+ [extracellular] + Valyl-Valine [extracellular] <-> H+ [cytosol] + Valyl-Valine [cytosol]
   Genes: V3C99_005060

3413. Transport of TrpThrGlu, Extracellular (MAR10950)
   H+ [extracellular] + Tryptophanyl-Threonyl-Glutamate [extracellular] <-> H+ [cytosol] + Tryptophanyl-Threonyl-Glutamate [cytosol]
   Genes: V3C99_005060

3414. MAR07680
   cys-gly [extracellular] + 2 H+ [extracellular] -> cys-gly [cytosol] + 2 H+ [cytosol]
   Genes: V3C99_005060

3415. Transport of TrpMetArg, Extracellular (MAR10943)
   H+ [extracellular] + Tryptophanyl-Methionyl-Arginine [extracellular] <-> H+ [cytosol] + Tryptophanyl-Methionyl-Arginine [cytosol]
   Genes: V3C99_005060

3416. Transport of GlnAsnGln, Extracellular (MAR10795)
   H+ [extracellular] + Glutaminyl-Asparaginyl-Glutamine [extracellular] <-> H+ [cytosol] + Glutaminyl-Asparaginyl-Glutamine [cytosol]
   Genes: V3C99_005060

3417. Transport of ArgAlaAla, Extracellular (MAR10745)
   H+ [extracellular] + Arginyl-Alanyl-Alanine [extracellular] <-> H+ [cytosol] + Arginyl-Alanyl-Alanine [cytosol]
   Genes: V3C99_005060

3418. Transport of ProPhe, Extracellular (MAR10903)
   H+ [extracellular] + Prolyl-Phenylalanine [extracellular] <-> H+ [cytosol] + Prolyl-Phenylalanine [cytosol]
   Genes: V3C99_005060

3419. Transport of CysGlnMet, Extracellular (MAR10789)
   H+ [extracellular] + Cystyl-Glutaminyl-Methionine [extracellular] <-> H+ [cytosol] + Cystyl-Glutaminyl-Methionine [cytosol]
   Genes: V3C99_005060

3420. Transport of LeuAsnAsp, Extracellular (MAR10847)
   H+ [extracellular] + Leucyl-Asparaginyl-Aspartate [extracellular] <-> H+ [cytosol] + Leucyl-Asparaginyl-Aspartate [cytosol]
   Genes: V3C99_005060

3421. Transport of PheThrLys, Extracellular (MAR10888)
   H+ [extracellular] + Phenylalanyl-Threonyl-Lysine [extracellular] <-> H+ [cytosol] + Phenylalanyl-Threonyl-Lysine [cytosol]
   Genes: V3C99_005060

3422. Transport of SerArgAla, Extracellular (MAR10909)
   H+ [extracellular] + Seryl-Arginyl-Alanine [extracellular] <-> H+ [cytosol] + Seryl-Arginyl-Alanine [cytosol]
   Genes: V3C99_005060

3423. Transport of CysGluTrp, Extracellular (MAR10791)
   H+ [extracellular] + Cystyl-Glutamyl-Tryptophan [extracellular] <-> H+ [cytosol] + Cystyl-Glutamyl-Tryptophan [cytosol]
   Genes: V3C99_005060

3424. Transport of GluLeu, Extracellular (MAR10807)
   H+ [extracellular] + Glutamyl-Leucine [extracellular] <-> H+ [cytosol] + Glutamyl-Leucine [cytosol]
   Genes: V3C99_005060

3425. Transport of ProArgAsp, Extracellular (MAR10893)
   H+ [extracellular] + Prolyl-Arginyl-Aspartate [extracellular] <-> H+ [cytosol] + Prolyl-Arginyl-Aspartate [cytosol]
   Genes: V3C99_005060

3426. Transport of PheSerTrp, Extracellular (MAR10887)
   H+ [extracellular] + Phenylalanyl-Seryl-Tryptophan [extracellular] <-> H+ [cytosol] + Phenylalanyl-Seryl-Tryptophan [cytosol]
   Genes: V3C99_005060

3427. MAR05997
   citrate [extracellular] + 4 Na+ [extracellular] -> citrate [cytosol] + 4 Na+ [cytosol]
   Genes: V3C99_002346 or V3C99_002695 or V3C99_010057

3428. Transport of AsnCysCys, Extracellular (MAR10767)
   H+ [extracellular] + Asparaginyl-Cysteinyl-Cysteine [extracellular] <-> H+ [cytosol] + Asparaginyl-Cysteinyl-Cysteine [cytosol]
   Genes: V3C99_005060

3429. Transport of TrpThrTyr, Extracellular (MAR10952)
   H+ [extracellular] + Tryptophanyl-Threonyl-Tyrosine [extracellular] <-> H+ [cytosol] + Tryptophanyl-Threonyl-Tyrosine [cytosol]
   Genes: V3C99_005060

3430. Transport of TrpValAsp, Extracellular (MAR10955)
   H+ [extracellular] + Tryptophanyl-Valyl-Aspartate [extracellular] <-> H+ [cytosol] + Tryptophanyl-Valyl-Aspartate [cytosol]
   Genes: V3C99_005060

3431. Transport of HisHisLys, Extracellular (MAR10827)
   H+ [extracellular] + Histidyl-Histidyl-Lysine [extracellular] <-> H+ [cytosol] + Histidyl-Histidyl-Lysine [cytosol]
   Genes: V3C99_005060

3432. Transport of GluMetHis, Extracellular (MAR10809)
   H+ [extracellular] + Glutamyl-Methioninyl-Histidine [extracellular] <-> H+ [cytosol] + Glutamyl-Methioninyl-Histidine [cytosol]
   Genes: V3C99_005060

3433. MAR08732
   3 Na+ [extracellular] + selenate [extracellular] -> 3 Na+ [cytosol] + selenate [cytosol]
   Genes: V3C99_002346 or V3C99_002695 or V3C99_010057

3434. Transport of GlnProGlu, Extracellular (MAR10800)
   H+ [extracellular] + Glutaminyl-Prolyl-Glutamate [extracellular] <-> H+ [cytosol] + Glutaminyl-Prolyl-Glutamate [cytosol]
   Genes: V3C99_005060

3435. Transport of ProArgCys, Extracellular (MAR10894)
   H+ [extracellular] + Prolyl-Arginyl-Cysteine [extracellular] <-> H+ [cytosol] + Prolyl-Arginyl-Cysteine [cytosol]
   Genes: V3C99_005060

3436. Transport of LysValTrp, Extracellular (MAR10866)
   H+ [extracellular] + Lysyl-Valyl-Tryptophan [extracellular] <-> H+ [cytosol] + Lysyl-Valyl-Tryptophan [cytosol]
   Genes: V3C99_005060

3437. Transport of TyrGlu, Extracellular (MAR10963)
   H+ [extracellular] + Tyrosyl-Glutamate [extracellular] <-> H+ [cytosol] + Tyrosyl-Glutamate [cytosol]
   Genes: V3C99_005060

3438. Transport of TrpMetVal, Extracellular (MAR10944)
   H+ [extracellular] + Tryptophanyl-Methionyl-Valine [extracellular] <-> H+ [cytosol] + Tryptophanyl-Methionyl-Valine [cytosol]
   Genes: V3C99_005060

3439. Transport of ArgArgMet, Extracellular (MAR10750)
   H+ [extracellular] + Arginyl-Arginyl-Metheonine [extracellular] <-> H+ [cytosol] + Arginyl-Arginyl-Metheonine [cytosol]
   Genes: V3C99_005060

3440. Transport of PheLeu, Extracellular (MAR10878)
   H+ [extracellular] + Phenylalanyl-Leucine [extracellular] <-> H+ [cytosol] + Phenylalanyl-Leucine [cytosol]
   Genes: V3C99_005060

3441. Transport of LeuTrpArg, Extracellular (MAR10854)
   H+ [extracellular] + Leucyl-Tryptophanyl-Arginine [extracellular] <-> H+ [cytosol] + Leucyl-Tryptophanyl-Arginine [cytosol]
   Genes: V3C99_005060

3442. Transport of TrpGlyPhe, Extracellular (MAR10936)
   H+ [extracellular] + Tryptophanyl-Glycyl-Phenylalanine [extracellular] <-> H+ [cytosol] + Tryptophanyl-Glycyl-Phenylalanine [cytosol]
   Genes: V3C99_005060

3443. Transport of ThrSerArg, Extracellular (MAR10924)
   H+ [extracellular] + Threonyl-Seryl-Arginine [extracellular] <-> H+ [cytosol] + Threonyl-Seryl-Arginine [cytosol]
   Genes: V3C99_005060

3444. Transport of TyrArgSer, Extracellular (MAR10959)
   H+ [extracellular] + Tyrosyl-Arginyl-Serine [extracellular] <-> H+ [cytosol] + Tyrosyl-Arginyl-Serine [cytosol]
   Genes: V3C99_005060

3445. Transport of TyrThr, Extracellular (MAR10966)
   H+ [extracellular] + Tyrosyl-Threonine [extracellular] <-> H+ [cytosol] + Tyrosyl-Threonine [cytosol]
   Genes: V3C99_005060

3446. Transport of HisLysVal, Extracellular (MAR10832)
   H+ [extracellular] + Histidyl-Lysyl-Valine [extracellular] <-> H+ [cytosol] + Histidyl-Lysyl-Valine [cytosol]
   Genes: V3C99_005060

3447. Transport of AspLysGlu, Extracellular (MAR10781)
   H+ [extracellular] + Aspartyl-Lysyl-Glutamate [extracellular] <-> H+ [cytosol] + Aspartyl-Lysyl-Glutamate [cytosol]
   Genes: V3C99_005060

3448. Transport of Leucylglycine by the Apical Pept1 Amino Acid Transporters (MAR07148)
   H+ [extracellular] + Leucyl-Glycine [extracellular] -> H+ [cytosol] + Leucyl-Glycine [cytosol]
   Genes: V3C99_005060

3449. Transport of IleAsnHis, Extracellular (MAR10839)
   H+ [extracellular] + Isoleucyl-Asparaginyl-Histidine [extracellular] <-> H+ [cytosol] + Isoleucyl-Asparaginyl-Histidine [cytosol]
   Genes: V3C99_005060

3450. Transport of ArgLysAsp, Extracellular (MAR10758)
   H+ [extracellular] + Arginyl-Lysyl-Aspartate [extracellular] <-> H+ [cytosol] + Arginyl-Lysyl-Aspartate [cytosol]
   Genes: V3C99_005060

3451. Transport of HisArgCys, Extracellular (MAR10819)
   H+ [extracellular] + Histidyl-Arginyl-Cysteine [extracellular] <-> H+ [cytosol] + Histidyl-Arginyl-Cysteine [cytosol]
   Genes: V3C99_005060

3452. Transport of TrpArgAla, Extracellular (MAR10928)
   H+ [extracellular] + Tryptophanyl-Arginyl-Alanine [extracellular] <-> H+ [cytosol] + Tryptophanyl-Arginyl-Alanine [cytosol]
   Genes: V3C99_005060

3453. Transport of ThrThrArg, Extracellular (MAR10925)
   H+ [extracellular] + Threonyl-Threonyl-Arginine [extracellular] <-> H+ [cytosol] + Threonyl-Threonyl-Arginine [cytosol]
   Genes: V3C99_005060

3454. Transport of AlaArgGly, Extracellular (MAR10740)
   H+ [extracellular] + Alanyl-Arginyl-Glycine [extracellular] <-> H+ [cytosol] + Alanyl-Arginyl-Glycine [cytosol]
   Genes: V3C99_005060

3455. Transport of ProHis, Extracellular (MAR10899)
   H+ [extracellular] + Prolyl-Histidine [extracellular] <-> H+ [cytosol] + Prolyl-Histidine [cytosol]
   Genes: V3C99_005060

3456. Transport of MetPheArg, Extracellular (MAR10873)
   H+ [extracellular] + Methionyl-Phenylalanyl-Arginine [extracellular] <-> H+ [cytosol] + Methionyl-Phenylalanyl-Arginine [cytosol]
   Genes: V3C99_005060

3457. Transport of AlaGlyLys, Extracellular (MAR10742)
   H+ [extracellular] + Alanyl-Glycyl-Lysine [extracellular] <-> H+ [cytosol] + Alanyl-Glycyl-Lysine [cytosol]
   Genes: V3C99_005060

3458. MAR04938
   3 Na+ [extracellular] + succinate [extracellular] -> 3 Na+ [cytosol] + succinate [cytosol]
   Genes: V3C99_002346 or V3C99_002695 or V3C99_010057

3459. Transport of IleGlyArg, Extracellular (MAR10842)
   H+ [extracellular] + Isolecyl-Glycyl-Arginine [extracellular] <-> H+ [cytosol] + Isolecyl-Glycyl-Arginine [cytosol]
   Genes: V3C99_005060

3460. Transport of ArgCysSer, Extracellular (MAR10752)
   H+ [extracellular] + Arginyl-Cystinyl-Serine [extracellular] <-> H+ [cytosol] + Arginyl-Cystinyl-Serine [cytosol]
   Genes: V3C99_005060

3461. Transport of ArgGluPro, Extracellular (MAR10754)
   H+ [extracellular] + Arginyl-Glutamyl-Proline [extracellular] <-> H+ [cytosol] + Arginyl-Glutamyl-Proline [cytosol]
   Genes: V3C99_005060

3462. Transport of CysSerMet, Extracellular (MAR10793)
   H+ [extracellular] + Cystyl-Seryl-Methionine [extracellular] <-> H+ [cytosol] + Cystyl-Seryl-Methionine [cytosol]
   Genes: V3C99_005060

3463. Transport of HisMet, Extracellular (MAR10833)
   H+ [extracellular] + Histidyl-Methionine [extracellular] <-> H+ [cytosol] + Histidyl-Methionine [cytosol]
   Genes: V3C99_005060

3464. MAR05994
   citrate [extracellular] + Na+ [extracellular] -> citrate [cytosol] + Na+ [cytosol]
   Genes: V3C99_002346 or V3C99_002695 or V3C99_010057

3465. Transport of CysCys, Extracellular (MAR10788)
   H+ [extracellular] + Cystyl-Cysteine [extracellular] <-> H+ [cytosol] + Cystyl-Cysteine [cytosol]
   Genes: V3C99_005060

3466. Transport of PheProArg, Extracellular (MAR10886)
   H+ [extracellular] + Phenylalanyl-Prolyl-Arginine [extracellular] <-> H+ [cytosol] + Phenylalanyl-Prolyl-Arginine [cytosol]
   Genes: V3C99_005060

3467. Transport of PheTyrLys, Extracellular (MAR10892)
   H+ [extracellular] + Phenylalanyl-Tyrosinyl-Lysine [extracellular] <-> H+ [cytosol] + Phenylalanyl-Tyrosinyl-Lysine [cytosol]
   Genes: V3C99_005060

3468. Transport of TyrArgGlu, Extracellular (MAR10958)
   H+ [extracellular] + Tyrosyl-Arginyl-Glutamate [extracellular] <-> H+ [cytosol] + Tyrosyl-Arginyl-Glutamate [cytosol]
   Genes: V3C99_005060

3469. Transport of LysPheIle, Extracellular (MAR10862)
   H+ [extracellular] + Lysyl-Phenylalanyl-Isoleucine [extracellular] <-> H+ [cytosol] + Lysyl-Phenylalanyl-Isoleucine [cytosol]
   Genes: V3C99_005060

3470. Transport of MetTrpPhe, Extracellular (MAR10874)
   H+ [extracellular] + Methionyl-Tryptophanyl-Phenylalanine [extracellular] <-> H+ [cytosol] + Methionyl-Tryptophanyl-Phenylalanine [cytosol]
   Genes: V3C99_005060

3471. Transport of CysGluHis, Extracellular (MAR10790)
   H+ [extracellular] + Cystyl-Glutamyl-Histidine [extracellular] <-> H+ [cytosol] + Cystyl-Glutamyl-Histidine [cytosol]
   Genes: V3C99_005060

3472. Transport of ProValGln, Extracellular (MAR10908)
   H+ [extracellular] + Prolyl-Valyl-Glutamine [extracellular] <-> H+ [cytosol] + Prolyl-Valyl-Glutamine [cytosol]
   Genes: V3C99_005060

3473. Transport of ArgPheArg, Extracellular (MAR10759)
   H+ [extracellular] + Arginyl-Phenylalanine-Arginine [extracellular] <-> H+ [cytosol] + Arginyl-Phenylalanine-Arginine [cytosol]
   Genes: V3C99_005060

3474. Transport of GlyHisAsn, Extracellular (MAR10813)
   H+ [extracellular] + Glycyl-Histidyl-Asparagine [extracellular] <-> H+ [cytosol] + Glycyl-Histidyl-Asparagine [cytosol]
   Genes: V3C99_005060

3475. Transport of TyrValMet, Extracellular (MAR10969)
   H+ [extracellular] + Tyrosyl-Valyl-Methionine [extracellular] <-> H+ [cytosol] + Tyrosyl-Valyl-Methionine [cytosol]
   Genes: V3C99_005060

3476. Transport of HisArgSer, Extracellular (MAR10820)
   H+ [extracellular] + Histidyl-Arginyl-Serine [extracellular] <-> H+ [cytosol] + Histidyl-Arginyl-Serine [cytosol]
   Genes: V3C99_005060

3477. Transport of ArgProMet, Extracellular (MAR10760)
   H+ [extracellular] + Arginyl-Prolyl-Methionine [extracellular] <-> H+ [cytosol] + Arginyl-Prolyl-Methionine [cytosol]
   Genes: V3C99_005060

3478. Transport of TrpLeuVal, Extracellular (MAR10941)
   H+ [extracellular] + Tryptophanyl-Leucyl-Valine [extracellular] <-> H+ [cytosol] + Tryptophanyl-Leucyl-Valine [cytosol]
   Genes: V3C99_005060

3479. Transport of ArgGluGlu, Extracellular (MAR10753)
   H+ [extracellular] + Arginyl-Glutamyl-Glutamate [extracellular] <-> H+ [cytosol] + Arginyl-Glutamyl-Glutamate [cytosol]
   Genes: V3C99_005060

3480. Transport of MetHisLys, Extracellular (MAR10871)
   H+ [extracellular] + Methionyl-Histidyl-Lysine [extracellular] <-> H+ [cytosol] + Methionyl-Histidyl-Lysine [cytosol]
   Genes: V3C99_005060

3481. Transport of ArgValTrp, Extracellular (MAR10765)
   H+ [extracellular] + Arginyl-Valyl-Tryptophan [extracellular] <-> H+ [cytosol] + Arginyl-Valyl-Tryptophan [cytosol]
   Genes: V3C99_005060

3482. Transport of SerCysArg, Extracellular (MAR10911)
   H+ [extracellular] + Seryl-Cysteinyl-Arginine [extracellular] <-> H+ [cytosol] + Seryl-Cysteinyl-Arginine [cytosol]
   Genes: V3C99_005060

3483. Transport of HisLysGlu, Extracellular (MAR10829)
   H+ [extracellular] + Histidyl-Lysyl-Glutamate [extracellular] <-> H+ [cytosol] + Histidyl-Lysyl-Glutamate [cytosol]
   Genes: V3C99_005060

3484. Transport of TrpHisMet, Extracellular (MAR10938)
   H+ [extracellular] + Tryptophanyl-Histidyl-Methionine [extracellular] <-> H+ [cytosol] + Tryptophanyl-Histidyl-Methionine [cytosol]
   Genes: V3C99_005060

3485. Transport of AspValAsn, Extracellular (MAR10785)
   H+ [extracellular] + Aspartyl-Valyl-Asparagine [extracellular] <-> H+ [cytosol] + Aspartyl-Valyl-Asparagine [cytosol]
   Genes: V3C99_005060

3486. Transport of IleAsp, Extracellular (MAR10840)
   H+ [extracellular] + Isolecyl-Aspartate [extracellular] <-> H+ [cytosol] + Isolecyl-Aspartate [cytosol]
   Genes: V3C99_005060

3487. Transport of TyrTrpPhe, Extracellular (MAR10967)
   H+ [extracellular] + Tyrosyl-Tryptophanyl-Phenylalanine [extracellular] <-> H+ [cytosol] + Tyrosyl-Tryptophanyl-Phenylalanine [cytosol]
   Genes: V3C99_005060

3488. Transport of ArgHisThr, Extracellular (MAR10756)
   H+ [extracellular] + Arginyl-Histidyl-Threonine [extracellular] <-> H+ [cytosol] + Arginyl-Histidyl-Threonine [cytosol]
   Genes: V3C99_005060

3489. Transport of Alanylalanine by the Apical Pept1 Amino Acid Transporters (MAR06862)
   H+ [extracellular] + D-alanyl-D-alanine [extracellular] -> H+ [cytosol] + D-alanyl-D-alanine [cytosol]
   Genes: V3C99_005060

3490. Transport of ThrMetArg, Extracellular (MAR10922)
   H+ [extracellular] + Threonyl-Methionyl-Arginine [extracellular] <-> H+ [cytosol] + Threonyl-Methionyl-Arginine [cytosol]
   Genes: V3C99_005060

3491. Transport (ATP-Dependent) into Extracellular Space (MAR20179)
   ATP [cytosol] + H2O [cytosol] + (2R)-pristanic acid [cytosol] -> ADP [cytosol] + H+ [cytosol] + Pi [cytosol] + (2R)-pristanic acid [extracellular]

3492. Transport of IleGlnGlu, Extracellular (MAR10841)
   H+ [extracellular] + Isolecyl-Glutaminyl-Glutamate [extracellular] <-> H+ [cytosol] + Isolecyl-Glutaminyl-Glutamate [cytosol]
   Genes: V3C99_005060

3493. Transport of GlyHisLys, Extracellular (MAR10814)
   H+ [extracellular] + Glycyl-Histidyl-Lysine [extracellular] <-> H+ [cytosol] + Glycyl-Histidyl-Lysine [cytosol]
   Genes: V3C99_005060

3494. Transport of TrpGluGly, Extracellular (MAR10931)
   H+ [extracellular] + Tryptophanyl-Glutamyl-Glycine [extracellular] <-> H+ [cytosol] + Tryptophanyl-Glutamyl-Glycine [cytosol]
   Genes: V3C99_005060

3495. Transport of ArgGlyGly, Extracellular (MAR10755)
   H+ [extracellular] + Arginyl-Glycyl-Glycine [extracellular] <-> H+ [cytosol] + Arginyl-Glycyl-Glycine [cytosol]
   Genes: V3C99_005060

3496. Transport of TrpGlnGln, Extracellular (MAR10930)
   H+ [extracellular] + Tryptophanyl-Glutaminyl-Glutamine [extracellular] <-> H+ [cytosol] + Tryptophanyl-Glutaminyl-Glutamine [cytosol]
   Genes: V3C99_005060

3497. Transport of TrpGlyAsp, Extracellular (MAR10980)
   H+ [extracellular] + Tryptophanyl-Glycyl-Aspartate [extracellular] <-> H+ [cytosol] + Tryptophanyl-Glycyl-Aspartate [cytosol]
   Genes: V3C99_005060

3498. Transport of AspGluTrp, Extracellular (MAR10778)
   H+ [extracellular] + Aspartyl-Glutamyl-Tryptophan [extracellular] <-> H+ [cytosol] + Aspartyl-Glutamyl-Tryptophan [cytosol]
   Genes: V3C99_005060

3499. Transport of AspProLys, Extracellular (MAR10784)
   H+ [extracellular] + Aspartyl-Prolyl-Lysine [extracellular] <-> H+ [cytosol] + Aspartyl-Prolyl-Lysine [cytosol]
   Genes: V3C99_005060

3500. Transport of PheTyrGln, Extracellular (MAR10891)
   H+ [extracellular] + Phenylalanyl-Tyrosinyl-Glutamine [extracellular] <-> H+ [cytosol] + Phenylalanyl-Tyrosinyl-Glutamine [cytosol]
   Genes: V3C99_005060

3501. Transport of IleTrpTyr, Extracellular (MAR10845)
   H+ [extracellular] + Isolecyl-Tryptophanyl-Tyrosine [extracellular] <-> H+ [cytosol] + Isolecyl-Tryptophanyl-Tyrosine [cytosol]
   Genes: V3C99_005060

3502. Transport of AsnPheAsp, Extracellular (MAR10769)
   H+ [extracellular] + Asparaginyl-Phenylalanyl-Aspartate [extracellular] <-> H+ [cytosol] + Asparaginyl-Phenylalanyl-Aspartate [cytosol]
   Genes: V3C99_005060

3503. Transport of Tyrtyr, Extracellular (MAR10968)
   H+ [extracellular] + Tyrosyl-Tyrosine [extracellular] <-> H+ [cytosol] + Tyrosyl-Tyrosine [cytosol]
   Genes: V3C99_005060

3504. Transport of ValPheArg, Extracellular (MAR10974)
   H+ [extracellular] + Valyl-Phenylalanyl-Arginine [extracellular] <-> H+ [cytosol] + Valyl-Phenylalanyl-Arginine [cytosol]
   Genes: V3C99_005060

3505. Transport of ArgProThr, Extracellular (MAR10761)
   H+ [extracellular] + Arginyl-Prolyl-Threonine [extracellular] <-> H+ [cytosol] + Arginyl-Prolyl-Threonine [cytosol]
   Genes: V3C99_005060

3506. MAR05995
   citrate [extracellular] + 2 Na+ [extracellular] -> citrate [cytosol] + 2 Na+ [cytosol]
   Genes: V3C99_002346 or V3C99_002695 or V3C99_010057

3507. Transport of AspGluPro, Extracellular (MAR10777)
   H+ [extracellular] + Aspartyl-Glutamyl-Proline [extracellular] <-> H+ [cytosol] + Aspartyl-Glutamyl-Proline [cytosol]
   Genes: V3C99_005060

3508. Transport of ProProArg, Extracellular (MAR10904)
   H+ [extracellular] + Prolyl-Prolyl-Arginine [extracellular] <-> H+ [cytosol] + Prolyl-Prolyl-Arginine [cytosol]
   Genes: V3C99_005060

3509. Transport of HisCysCys, Extracellular (MAR10822)
   H+ [extracellular] + Histidyl-Cystyl-Cysteine [extracellular] <-> H+ [cytosol] + Histidyl-Cystyl-Cysteine [cytosol]
   Genes: V3C99_005060

3510. Transport of ProGluLys, Extracellular (MAR10898)
   H+ [extracellular] + Prolyl-Glutamatsyl-Lysine [extracellular] <-> H+ [cytosol] + Prolyl-Glutamatsyl-Lysine [cytosol]
   Genes: V3C99_005060

3511. Transport of ArgAlaPhe, Extracellular (MAR10746)
   H+ [extracellular] + Arginyl-Alanine-Phenylalanine [extracellular] <-> H+ [cytosol] + Arginyl-Alanine-Phenylalanine [cytosol]
   Genes: V3C99_005060

3512. Transport of CysTyrAsn, Extracellular (MAR10794)
   H+ [extracellular] + Cystyl-Tyrosyl-Asparagine [extracellular] <-> H+ [cytosol] + Cystyl-Tyrosyl-Asparagine [cytosol]
   Genes: V3C99_005060

3513. Transport of AsnTyrThr, Extracellular (MAR10773)
   H+ [extracellular] + Asparaginyl-Tyrosyl-Threonine [extracellular] <-> H+ [cytosol] + Asparaginyl-Tyrosyl-Threonine [cytosol]
   Genes: V3C99_005060

3514. Transport of ThrPheArg, Extracellular (MAR10923)
   H+ [extracellular] + Threonyl-Phenylalanyl-Arginine [extracellular] <-> H+ [cytosol] + Threonyl-Phenylalanyl-Arginine [cytosol]
   Genes: V3C99_005060

3515. Transport of AspHisCys, Extracellular (MAR10779)
   H+ [extracellular] + Aspartyl-Histidyl-Cysteine [extracellular] <-> H+ [cytosol] + Aspartyl-Histidyl-Cysteine [cytosol]
   Genes: V3C99_005060

3516. Transport of ThrGlnGlu, Extracellular (MAR10918)
   H+ [extracellular] + Threonyl-Glutaminyl-Glutamate [extracellular] <-> H+ [cytosol] + Threonyl-Glutaminyl-Glutamate [cytosol]
   Genes: V3C99_005060

3517. Transport of TrpGluPro, Extracellular (MAR10933)
   H+ [extracellular] + Tryptophanyl-Glutamyl-Proline [extracellular] <-> H+ [cytosol] + Tryptophanyl-Glutamyl-Proline [cytosol]
   Genes: V3C99_005060

3518. Transport of HisAsp, Extracellular (MAR10821)
   H+ [extracellular] + Histidyl-Aspartate [extracellular] <-> H+ [cytosol] + Histidyl-Aspartate [cytosol]
   Genes: V3C99_005060

3519. Transport of ArgAlaThr, Extracellular (MAR10747)
   H+ [extracellular] + Arginyl-Alanyl-Threonine [extracellular] <-> H+ [cytosol] + Arginyl-Alanyl-Threonine [cytosol]
   Genes: V3C99_005060

3520. Transport of SerPheLys, Extracellular (MAR10914)
   H+ [extracellular] + Seryl-Phenylalanyl-Lysine [extracellular] <-> H+ [cytosol] + Seryl-Phenylalanyl-Lysine [cytosol]
   Genes: V3C99_005060

3521. Transport of HisMetGln, Extracellular (MAR10834)
   H+ [extracellular] + Histidyl-Methionyl-Glutamine [extracellular] <-> H+ [cytosol] + Histidyl-Methionyl-Glutamine [cytosol]
   Genes: V3C99_005060

3522. Transport of ProLeuArg, Extracellular (MAR10901)
   H+ [extracellular] + Prolyl-Leucyl-Arginine [extracellular] <-> H+ [cytosol] + Prolyl-Leucyl-Arginine [cytosol]
   Genes: V3C99_005060

3523. Transport of GluArgLeu, Extracellular (MAR10803)
   H+ [extracellular] + Glutaminyl-Arginyl-Leucine [extracellular] <-> H+ [cytosol] + Glutaminyl-Arginyl-Leucine [cytosol]
   Genes: V3C99_005060

3524. Transport of TyrPheTyr, Extracellular (MAR10965)
   H+ [extracellular] + Tyrosyl-Phenylalanyl-Tyrosine [extracellular] <-> H+ [cytosol] + Tyrosyl-Phenylalanyl-Tyrosine [cytosol]
   Genes: V3C99_005060

3525. Transport of IleArgIle, Extracellular (MAR10838)
   H+ [extracellular] + Isoleucyl-Arginyl-Isoleucine [extracellular] <-> H+ [cytosol] + Isoleucyl-Arginyl-Isoleucine [cytosol]
   Genes: V3C99_005060

3526. Transport of PhePheThr, Extracellular (MAR10885)
   H+ [extracellular] + Phenylalanyl-Phenylalaninyl-Threonine [extracellular] <-> H+ [cytosol] + Phenylalanyl-Phenylalaninyl-Threonine [cytosol]
   Genes: V3C99_005060

3527. Transport of ProGlnPro, Extracellular (MAR10897)
   H+ [extracellular] + Prolyl-Glutaminyl-Proline [extracellular] <-> H+ [cytosol] + Prolyl-Glutaminyl-Proline [cytosol]
   Genes: V3C99_005060

3528. Transport of SerArgTrp, Extracellular (MAR10910)
   H+ [extracellular] + Seryl-Arginyl-Tryptophan [extracellular] <-> H+ [cytosol] + Seryl-Arginyl-Tryptophan [cytosol]
   Genes: V3C99_005060

3529. Transport of AsnTyrGly, Extracellular (MAR10771)
   H+ [extracellular] + Asparaginyl-Tyrosyl-Glycine [extracellular] <-> H+ [cytosol] + Asparaginyl-Tyrosyl-Glycine [cytosol]
   Genes: V3C99_005060